L-phenylalanine biosynthesis in Paenibacillus lautus

Class: Amino-acid biosynthesis. Proteins placed by automatic annotation (unreviewed entries).

Sub-pathway: phenylpyruvate from prephenate
Step 1 of 1: prephenate dehydratase (EC 4.2.1.51). Genes: pheA (D5F53_21950, A0A385TQ19)
  prephenate + H(+) = 3-phenylpyruvate + CO2 + H2O [RHEA:21648]
